Organism: Paenirhodobacter populi. Proteins placed by automatic annotation (unreviewed entries).

Other members. Genes: acpP (D2T33_16530, A0A443K1W6)

Pathway: KDO(2)-lipid A biosynthesis (glycolipid biosynthesis) in Paenirhodobacter populi.
